Lipoic acid metabolism - Pantoea vagans C9-1
KEGG pathway pva00785
Organism: Pantoea vagans C9-1 (Prokaryotes > Bacteria > Enterobacteria > Pantoea)
Derived from the reference map by orthology, which does not show that the pathway is active here.
Class: Metabolism > Metabolism of cofactors and vitamins

Pyruvate oxidation, pyruvate => acetyl-CoA (module M00307, complete in this genome):
(1) Pyruvate + Thiamin diphosphate => 2-(alpha-Hydroxyethyl)thiamine diphosphate. Pyruvate + Thiamin diphosphate <=> 2-(alpha-Hydroxyethyl)thiamine diphosphate + CO2 (R00014, EC 1.2.4.1). Catalysed by pyruvate dehydrogenase E1 component: aceE (Pvag_0147).
(2) 2-(alpha-Hydroxyethyl)thiamine diphosphate + Enzyme N6-(lipoyl)lysine <=> [Dihydrolipoyllysine-residue acetyltransferase] S-acetyldihydrolipoyllysine + Thiamin diphosphate (R03270, EC 1.2.4.1). Catalysed by pyruvate dehydrogenase E1 component: aceE.
(3) [Dihydrolipoyllysine-residue acetyltransferase] S-acetyldihydrolipoyllysine => Acetyl-CoA + Enzyme N6-(dihydrolipoyl)lysine. Acetyl-CoA + Enzyme N6-(dihydrolipoyl)lysine <=> CoA + [Dihydrolipoyllysine-residue acetyltransferase] S-acetyldihydrolipoyllysine (R02569, EC 2.3.1.12). Catalysed by pyruvate dehydrogenase E2 component (dihydrolipoyllysine-residue acetyltransferase): aceF (Pvag_0148).
Alternative to steps 1-3: Pyruvate => Acetyl-CoA. Pyruvate + CoA + NAD+ <=> Acetyl-CoA + CO2 + NADH + H+ (R00209, EC 1.2.1.104). Catalysed by pyruvate dehydrogenase E1 component: aceE; dihydrolipoyl dehydrogenase: lpdA (Pvag_0149); pyruvate dehydrogenase E2 component (dihydrolipoyllysine-residue acetyltransferase): aceF.
(4) Enzyme N6-(dihydrolipoyl)lysine <=> Enzyme N6-(lipoyl)lysine. Enzyme N6-(dihydrolipoyl)lysine + NAD+ <=> Enzyme N6-(lipoyl)lysine + NADH + H+ (R07618, EC 1.8.1.4). Catalysed by dihydrolipoyl dehydrogenase: lpdA.

Lipoic acid biosynthesis, plants and bacteria, octanoyl-ACP => dihydrolipoyl-E2/H (module M00881, complete in this genome):
(1) Octanoyl-[acp] => [Lipoyl-carrier protein E2]-N6-octanoyl-L-lysine. Octanoyl-[acp] + Lipoyl-carrier protein E2 <=> [Lipoyl-carrier protein E2]-N6-octanoyl-L-lysine + Acyl-carrier protein (R12427, EC 2.3.1.181). Catalysed by lipoyl(octanoyl) transferase: lipB (Pvag_0485).
(2) [Lipoyl-carrier protein E2]-N6-octanoyl-L-lysine => Enzyme N6-(dihydrolipoyl)lysine. [Lipoyl-carrier protein E2]-N6-octanoyl-L-lysine + [Fe-S] cluster scaffold protein carrying a [4Fe-4S]2+ cluster + 2 S-Adenosyl-L-methionine + 2 Reduced [2Fe-2S] ferredoxin + 8 H+ <=> Enzyme N6-(dihydrolipoyl)lysine + [Fe-S] cluster scaffold protein + 2 Hydrogen sulfide + 4 Fe2+ + 2 L-Methionine + 2 5'-Deoxyadenosine + 2 Oxidized [2Fe-2S] ferredoxin (R12423, EC 2.8.1.8). Catalysed by lipoyl synthase: lipA (Pvag_0484).
(3) From the substrate of step 1: Octanoyl-[acp] => [Glycine cleavage system H]-N6-octanoyl-L-lysine. Octanoyl-[acp] + Glycine cleavage system H <=> [Glycine cleavage system H]-N6-octanoyl-L-lysine + Acyl-carrier protein (R12428, EC 2.3.1.181). Catalysed by lipoyl(octanoyl) transferase: lipB.
(4) [Glycine cleavage system H]-N6-octanoyl-L-lysine => Dihydrolipoylprotein. [Glycine cleavage system H]-N6-octanoyl-L-lysine + [Fe-S] cluster scaffold protein carrying a [4Fe-4S]2+ cluster + 2 S-Adenosyl-L-methionine + 2 Reduced [2Fe-2S] ferredoxin + 8 H+ <=> Dihydrolipoylprotein + [Fe-S] cluster scaffold protein + 2 Hydrogen sulfide + 4 Fe2+ + 2 L-Methionine + 2 5'-Deoxyadenosine + 2 Oxidized [2Fe-2S] ferredoxin (R12424, EC 2.8.1.8). Catalysed by lipoyl synthase: lipA.

Glycine cleavage system (module M00621, complete in this genome):
(1) Glycine + Lipoylprotein <=> [Protein]-S8-aminomethyldihydrolipoyllysine + CO2 (R03425, EC 1.4.4.2). Catalysed by glycine cleavage system P protein (glycine dehydrogenase): gcvP (Pvag_2527).
(2) [Protein]-S8-aminomethyldihydrolipoyllysine + Tetrahydrofolate <=> Dihydrolipoylprotein + 5,10-Methylenetetrahydrofolate + Ammonia (R04125, EC 2.1.2.10). Catalysed by glycine cleavage system T protein (aminomethyltransferase): gcvT (Pvag_2529).
(3) Dihydrolipoylprotein <=> Lipoylprotein. Dihydrolipoylprotein + NAD+ <=> Lipoylprotein + NADH + H+ (R03815, EC 1.8.1.4). Catalysed by dihydrolipoyl dehydrogenase: lpdA.
(4) From the substrate of step 2: Glycine + Tetrahydrofolate => Ammonia + 5,10-Methylenetetrahydrofolate. Glycine + Tetrahydrofolate + NAD+ <=> 5,10-Methylenetetrahydrofolate + Ammonia + CO2 + NADH + H+ (R01221, EC 1.4.1.27). Catalysed by glycine cleavage system P protein (glycine dehydrogenase): gcvP; dihydrolipoyl dehydrogenase: lpdA; glycine cleavage system T protein (aminomethyltransferase): gcvT; glycine cleavage system H protein: gcvH (Pvag_2528).

Further reactions:
2-Oxoglutarate + Thiamin diphosphate => 3-Carboxy-1-hydroxypropyl-ThPP. 2-Oxoglutarate + Thiamin diphosphate <=> 3-Carboxy-1-hydroxypropyl-ThPP + CO2 (R00621, EC 1.2.4.2). Catalysed by 2-oxoglutarate dehydrogenase E1 component: sucA (Pvag_0548).
3-Carboxy-1-hydroxypropyl-ThPP + Enzyme N6-(lipoyl)lysine <=> [Dihydrolipoyllysine-residue succinyltransferase] S-succinyldihydrolipoyllysine + Thiamin diphosphate (R03316, EC 1.2.4.2). Catalysed by 2-oxoglutarate dehydrogenase E1 component: sucA.
[Dihydrolipoyllysine-residue succinyltransferase] S-glutaryldihydrolipoyllysine => Enzyme N6-(dihydrolipoyl)lysine + Glutaryl-CoA. Glutaryl-CoA + Enzyme N6-(dihydrolipoyl)lysine <=> CoA + [Dihydrolipoyllysine-residue succinyltransferase] S-glutaryldihydrolipoyllysine (R02571, EC 2.3.1.61). Catalysed by 2-oxoglutarate dehydrogenase E2 component (dihydrolipoamide succinyltransferase): sucB (Pvag_0549).
[Dihydrolipoyllysine-residue succinyltransferase] S-succinyldihydrolipoyllysine => Succinyl-CoA + Enzyme N6-(dihydrolipoyl)lysine. Succinyl-CoA + Enzyme N6-(dihydrolipoyl)lysine <=> CoA + [Dihydrolipoyllysine-residue succinyltransferase] S-succinyldihydrolipoyllysine (R02570, EC 2.3.1.61). Catalysed by 2-oxoglutarate dehydrogenase E2 component (dihydrolipoamide succinyltransferase): sucB.
(R)-Lipoate => Lipoyl-AMP. ATP + (R)-Lipoate <=> Diphosphate + Lipoyl-AMP (R07770, EC 6.3.1.20). Catalysed by lipoate---protein ligase: lplA (Pvag_pPag30250).
Octanoic acid => [Lipoyl-carrier protein E2]-N6-octanoyl-L-lysine. ATP + Octanoic acid + Lipoyl-carrier protein E2 <=> [Lipoyl-carrier protein E2]-N6-octanoyl-L-lysine + AMP + Diphosphate (R12429, EC 6.3.1.20). Catalysed by lipoate---protein ligase: lplA.
(R)-Lipoate => Lipoylprotein. ATP + (R)-Lipoate + Glycine cleavage system H <=> Lipoylprotein + AMP + Diphosphate (R12433, EC 6.3.1.20). Catalysed by lipoate---protein ligase: lplA.
Dihydrolipoate => Dihydrolipoyl-AMP. ATP + Dihydrolipoate <=> Dihydrolipoyl-AMP + Diphosphate (R12434). Catalysed by lipoate---protein ligase: lplA.
(R)-Lipoate => Enzyme N6-(lipoyl)lysine. ATP + (R)-Lipoate + Lipoyl-carrier protein E2 <=> Enzyme N6-(lipoyl)lysine + AMP + Diphosphate (R12449, EC 6.3.1.20). Catalysed by lipoate---protein ligase: lplA.

Modules complete in this genome:
Glycine cleavage system (M00621)
Pyruvate oxidation, pyruvate => acetyl-CoA (M00307)
Lipoic acid biosynthesis, plants and bacteria, octanoyl-ACP => dihydrolipoyl-E2/H (M00881)
